Valine, leucine, and isoleucine metabolism in Alistipes shahii ERR2221376
Subsystem of AGORA2 Alistipes shahii ERR2221376, a genome-scale metabolic model of Alistipes shahii ERR2221376, version 2.01. It holds 20 reactions and 10 genes.

reaction | equation | compartment | EC | gene rule | PMID
(R)-2,3-Dihydroxy-3-methylpentanoate:NADP+ oxidoreductase | (R)-2,3-Dihydroxy-3-methylpentanoate + NADP+ <-> (R)-3-Hydroxy-3-methyl-2-oxopentanoate + H+ + NADPH | cytosol | 1.1.1.86 | ERR2221376.contigs.RAST.CDS.1560 | -
(S)-2-Aceto-2-hydroxybutanoate isomerase | (S)-2-Aceto-2-hydroxybutanoate <-> (R)-3-Hydroxy-3-methyl-2-oxopentanoate | cytosol | 1.1.1.86, 5.4.99.3 | ERR2221376.contigs.RAST.CDS.1560 | -
dihydroxy-acid dehydratase (2,3-dihydroxy-3-methylbutanoate) | (R)-2,3-Dihydroxy-3-methylbutanoate -> 3-methyl-2-oxobutanoate + H2O | cytosol | 4.2.1.9 | ERR2221376.contigs.RAST.CDS.1557 | -
3-methyl-2-oxobutanoate synthase | 3-Carboxy-3-hydroxy-4-methylpentanoate + CoA + H+ <-> 3-methyl-2-oxobutanoate + Acetyl-CoA + H2O | cytosol | 2.3.3.13, 4.1.3.12 | ERR2221376.contigs.RAST.CDS.1160 | -
Valine Transaminase | 2-Oxoglutarate + L-valine <-> 3-methyl-2-oxobutanoate + L-glutamate | cytosol | 2.6.1.42, 2.6.1.6 | ERR2221376.contigs.RAST.CDS.2199 | -
Isoleucine Transaminase | 2-Oxoglutarate + L-isoleucine <-> 3-methyl-2-oxopentanoate + L-glutamate | cytosol | 2.6.1.42 | ERR2221376.contigs.RAST.CDS.2199 | -
2-oxoisovalerate dehydrogenase (acylating; 3-methyl-2-oxopentanoate) | 3-methyl-2-oxopentanoate + CoA + NAD+ -> 2-methylbutanoyl-CoA(4-) + CO2 + NADH | cytosol | 1.2.1.25 | - | -
Leucine Transaminase | 2-Oxoglutarate + L-leucine <-> 4-methyl-2-oxopentanoate + L-glutamate | cytosol | 2.6.1.42, 2.6.1.6, 2.6.1.67 | ERR2221376.contigs.RAST.CDS.2199 | -
2-oxoisovalerate dehydrogenase (acylating; 4-methyl-2-oxopentaoate) | 4-methyl-2-oxopentanoate + CoA + NAD+ <-> CO2 + Isovaleryl-CoA + NADH | cytosol | 1.2.1.25 | - | -
Dihydroxy-acid dehydratase (2,3-dihydroxy-3-methylpentanoate) | (R)-2,3-Dihydroxy-3-methylpentanoate -> 3-methyl-2-oxopentanoate + H2O | cytosol | 4.2.1.9 | ERR2221376.contigs.RAST.CDS.1557 | -
3-isopropylmalate dehydrogenase (EC 1.1.1.85) | 3-Carboxy-2-hydroxy-4-methylpentanoate + NAD+ <-> 3-Carboxy-4-methyl-2-oxopentanoate + H+ + NADH | cytosol | 1.1.1.85 | ERR2221376.contigs.RAST.CDS.1156 | -
3-isopropylmalate dehydratase | 3-Carboxy-2-hydroxy-4-methylpentanoate <-> 2-Isopropylmaleate + H2O | cytosol | 4.2.1.33 | ERR2221376.contigs.RAST.CDS.1158 or ERR2221376.contigs.RAST.CDS.1159 or (ERR2221376.contigs.RAST.CDS.1159 and ERR2221376.contigs.RAST.CDS.1158) | -
2-isopropylmalate hydratase | 2-Isopropylmaleate + H2O <-> 3-Carboxy-3-hydroxy-4-methylpentanoate | cytosol | 4.2.1.33 | ERR2221376.contigs.RAST.CDS.1158 or ERR2221376.contigs.RAST.CDS.1159 or (ERR2221376.contigs.RAST.CDS.1159 and ERR2221376.contigs.RAST.CDS.1158) | -
ketol-acid reductoisomerase (2,3-dihydroxy-3-methylbutanoate) | (R)-2,3-Dihydroxy-3-methylbutanoate + NADP+ <-> (S)-2-Acetolactate + H+ + NADPH | cytosol | 1.1.1.86 | ERR2221376.contigs.RAST.CDS.1560 | -
2-Acetolactate pyruvate-lyase (carboxylating) | (S)-2-Acetolactate + Thiamine diphosphate <-> Hydroxy ethyl Thiamin diphosphate + Pyruvate | cytosol | 2.2.1.6 | ERR2221376.contigs.RAST.CDS.1558 and ERR2221376.contigs.RAST.CDS.1559 | -
(S)-2-Aceto-2-hydroxybutanoate pyruvate-lyase (carboxylating) | 2-Oxobutanoate + Hydroxy ethyl Thiamin diphosphate <-> (S)-2-Aceto-2-hydroxybutanoate + Thiamine diphosphate | cytosol | 2.2.1.6 | ERR2221376.contigs.RAST.CDS.1559 and ERR2221376.contigs.RAST.CDS.1558 | -
pyruvatethiamin diphosphate acetaldehydetransferase | H+ + Pyruvate + Thiamine diphosphate -> CO2 + Hydroxy ethyl Thiamin diphosphate | cytosol | 2.2.1.6 | ERR2221376.contigs.RAST.CDS.1559 and ERR2221376.contigs.RAST.CDS.1558 | -
(S)-2-Acetolactate isomerase | (S)-2-Acetolactate <-> 2-Oxo-3-hydroxyisovalerate | cytosol | 5.4.99.3, 1.1.1.86 | ERR2221376.contigs.RAST.CDS.1560 | -
ketol-acid reductoisomerase (2,3-dihydroxy-3-methylbutanoate) | (R)-2,3-Dihydroxy-3-methylbutanoate + NADP+ <-> 2-Oxo-3-hydroxyisovalerate + H+ + NADPH | cytosol | 1.1.1.86 | ERR2221376.contigs.RAST.CDS.1560 | -
Methylmalonyl Coenzyme A Decarboxylase | H+ + (S)-methylmalonyl-CoA(5-) -> CO2 + Propanoyl-CoA | cytosol | 4.1.1.9 | ERR2221376.contigs.RAST.CDS.2391 | -

Genes: ERR2221376.contigs.RAST.CDS.1560, ERR2221376.contigs.RAST.CDS.1160, ERR2221376.contigs.RAST.CDS.1559, ERR2221376.contigs.RAST.CDS.1558, ERR2221376.contigs.RAST.CDS.1557, ERR2221376.contigs.RAST.CDS.2199, ERR2221376.contigs.RAST.CDS.1156, ERR2221376.contigs.RAST.CDS.1158, ERR2221376.contigs.RAST.CDS.1159, ERR2221376.contigs.RAST.CDS.2391